Heparin biosynthesis in Pangasianodon hypophthalmus

Class: Glycan metabolism. Proteins placed by automatic annotation (unreviewed entries).

Member: heparosan-N-sulfate-glucuronate 5-epimerase (EC 5.1.3.17). Genes: PHYPO_G00145700 (A0A5N5K694), PHYPO_G00246350 (A0A5N5NF14)
  [heparosan-N-sulfate](n) = [heparan-N-sulfate](n) [RHEA:20197]
Member: [heparan sulfate]-glucosamine N-sulfotransferase (EC 2.8.2.8). Genes: PHYPO_G00058990 (A0A5N5M3C5), PHYPO_G00241940 (A0A5N5NCW6)
  alpha-D-glucosaminyl-[heparan sulfate](n) + 3'-phosphoadenylyl sulfate = N-sulfo-alpha-D-glucosaminyl-[heparan sulfate](n) + adenosine 3',5'-bisphosphate + 2 H(+) [RHEA:21980]
Other members. Genes: PHYPO_G00167130 (A0A5N5JLG6), PHYPO_G00036570 (A0A5N5MKW7), PHYPO_G00176760 (A0A5N5PPM9)
